CTP biosynthesis via salvage pathway in Capsicum annuum

Class: Pyrimidine metabolism. Proteins placed by automatic annotation (unreviewed entries).

Sub-pathway: CTP from cytidine
Step 1 of 3: uridine/cytidine kinase (EC 2.7.1.48). Genes: T459_20955 (A0A2G2Z615)
  cytidine + ATP = CMP + ADP + H(+) [RHEA:24674]
  uridine + ATP = UMP + ADP + H(+) [RHEA:16825]
